Methylglyoxal degradation in Psychrobacter fozii

Class: Secondary metabolite metabolism. Proteins placed by automatic annotation (unreviewed entries).

Sub-pathway: (R)-lactate from methylglyoxal
Step 2 of 2: hydroxyacylglutathione hydrolase (EC 3.1.2.6). Genes: gloB (DFP82_108137, A0A2V4UXV5)
  an S-(2-hydroxyacyl)glutathione + H2O = a 2-hydroxy carboxylate + glutathione + H(+) [RHEA:21864]

Not placed at a step:
Other members. Genes: DFP82_101217 (A0A2V4V4M8)
